Serotonin and melatonin biosynthesis in Camelus dromedarius
Subsystem of 9838 (GEMsforTrophicLevels), a genome-scale metabolic model of Camelus dromedarius. It holds 20 reactions and 52 genes.

- O2 + tetrahydrobiopterin + tryptophan → 4alpha-hydroxytetrahydrobiopterin + 5-hydroxy-L-tryptophan in the cytosol. HMR_4537 (EC 1.14.16.4), encoded by TPH1 or TPH2.
- 5-hydroxy-L-tryptophan + H+ → CO2 + serotonin in the cytosol. HMR_4545 (EC 4.1.1.28), encoded by DDC. PMID 11513473.
- acetyl-CoA + serotonin → CoA + H+ + N-acetyl-serotonin in the cytosol. HMR_4546 (EC 2.3.1.87), encoded by AANAT.
- N-acetyl-serotonin + SAM → H+ + melatonin + SAH in the cytosol. HMR_4547 (EC 2.1.1.4), encoded by ENSCDRG00005017704.
- 6-hydroxymelatonin + H+ ⇌ hydroxide + melatonin in the cytosol. HMR_4548 (EC 1.14.14.1), encoded by LOC105087261 or LOC105087262 or LOC105103641. PMID 12044950.
- hydroxide + melatonin ⇌ melatonin radical in the cytosol. HMR_4552, no gene assigned. PMID 12044950.
- cyclic-3-hydroxymelatonin + H2O ⇌ hydroxide + melatonin radical in the cytosol. HMR_4553, no gene assigned. PMID 12044950.
- melatonin + O2 → formyl-N-acetyl-5-methoxykynurenamine in the cytosol. HMR_4550 (EC 1.13.11.52), encoded by IDO2 or IDO1. PMID 12044950.
- 2 formyl-N-acetyl-5-methoxykynurenamine + H2O2 → CO2 + formate + H+ + 2 N-acetyl-5-methoxykynuramine in the cytosol. HMR_4551, no gene assigned. PMID 12044950.
- 6-hydroxy-1,2,3,4-tetrahydro-beta-carboline + H2O ⇌ formaldehyde + serotonin in the cytosol. HMR_4554, no gene assigned. PMID 8891913.
- SAM + serotonin → H+ + N-methylserotonin + SAH in the cytosol. HMR_4555 (EC 2.1.1.49), encoded by LOC116154033 or ENSCDRG00005002727.
- N-methylserotonin + SAM ⇌ bufotenine + 2 H+ + SAH in the cytosol. HMR_4556 (EC 2.1.1.49), encoded by LOC116154033 or ENSCDRG00005002727.
- O2 + serotonin → formyl-5-hydroxykynurenamine in the cytosol. HMR_4557 (EC 1.13.11.52), encoded by IDO2 or IDO1.
- H2O + O2 + serotonin → 5-hydroxyindoleacetaldehyde + H+ + H2O2 + NH3 in the cytosol. HMR_4558 (EC 1.4.3.4), encoded by LOC105085263 or MAOB.
- 5-hydroxyindoleacetaldehyde + H2O + NAD+ → 5-hydroxyindoleacetate + 2 H+ + NADH in the cytosol. HMR_4559 (EC 1.2.1.3), encoded by ALDH7A1 or ALDH9A1 or ALDH2 or ENSCDRG00005016860. PMID 8155713, 8605195.
- 5-hydroxyindoleacetate + SAM → 5-methoxyindoleacetate + H+ + SAH in the cytosol. HMR_4564 (EC 2.1.1.4), encoded by ENSCDRG00005017704.
- 5-hydroxyindoleacetaldehyde + H2O + O2 → 5-hydroxyindoleacetate + H+ + H2O2 in the cytosol. HMR_4560 (EC 1.2.3.1), encoded by ENSCDRG00005009121. PMID 11569919, 16143537.
- 5-hydroxyindoleacetaldehyde + H+ + NADPH ⇌ 5-hydroxytryptophol + NADP+ in the cytosol. HMR_4561 (EC 1.1.1.1), encoded by LOC105089541 or ADH4 or ADH5 or LOC105089543 or ADHFE1. PMID 10336614.
- 5-hydroxytryptophol + SAM → 5-methoxytryptophol + H+ + SAH in the cytosol. HMR_4563 (EC 2.1.1.6), encoded by LRRC51 or TOMT or COMT. PMID 7743212, 11821057.
- 6-hydroxymelatonin-sulfate + H+ ⇌ 6-hydroxymelatonin + sulfite in the cytosol. HMR_4549 (EC 2.8.2.-), encoded by NDST1 or LOC105088330 or HS6ST1 or ENSCDRG00005004436 or LOC105089919 or ENSCDRG00005006472 or SULT4A1 or ENSCDRG00005008688 or ENSCDRG00005008794 or ENSCDRG00005011162 or CHST2 or HS6ST2 or HS2ST1 or ENSCDRG00005014751 or ENSCDRG00005016052 or CHST8 or NDST2 or CHST9 or CHST10 or ENSCDRG00005018261 or SULT1C4 or SULT1C2 or SULT1B1 or LOC135319284 or UST.